L-proline biosynthesis in Anaeromicrobium sediminis

Class: Amino-acid biosynthesis. Proteins placed by automatic annotation (unreviewed entries).

Sub-pathway: L-glutamate 5-semialdehyde from L-glutamate
Step 1 of 2: glutamate 5-kinase (EC 2.7.2.11). Genes: proB (CCE28_12555, A0A267MHT4)
  L-glutamate + ATP = L-glutamyl 5-phosphate + ADP [RHEA:14877]
Step 2 of 2: glutamate-5-semialdehyde dehydrogenase (EC 1.2.1.41). Genes: proA (CCE28_12550, A0A267MHK6)
  L-glutamate 5-semialdehyde + phosphate + NADP(+) = L-glutamyl 5-phosphate + NADPH + H(+) [RHEA:19541]

Sub-pathway: L-proline from L-glutamate 5-semialdehyde
Step 1 of 1: pyrroline-5-carboxylate reductase (EC 1.5.1.2). Genes: proC (CCE28_10325, A0A267MKD4)
  L-proline + NAD(+) = (S)-1-pyrroline-5-carboxylate + NADH + 2 H(+) [RHEA:14105]
  L-proline + NADP(+) = (S)-1-pyrroline-5-carboxylate + NADPH + 2 H(+) [RHEA:14109]
Step 1 of 1: pyrroline-5-carboxylate reductase (EC 1.5.1.2). Genes: proC (CCE28_06100, A0A267MLQ2)
  L-proline + NADP(+) = (S)-1-pyrroline-5-carboxylate + NADPH + 2 H(+) [RHEA:14109]
  L-proline + NAD(+) = (S)-1-pyrroline-5-carboxylate + NADH + 2 H(+) [RHEA:14105]
